Organism: Tumebacillus flagellatus. Proteins placed by automatic annotation (unreviewed entries).

Sub-pathway: IMP from hypoxanthine
Step 1 of 1: hypoxanthine phosphoribosyltransferase (EC 2.4.2.8). Genes: EL26_10520 (A0A074LQL5), EL26_17230 (A0A074M7U8)
  IMP + diphosphate = hypoxanthine + 5-phospho-alpha-D-ribose 1-diphosphate [RHEA:17973]
  GMP + diphosphate = guanine + 5-phospho-alpha-D-ribose 1-diphosphate [RHEA:25424]

Pathway: IMP biosynthesis via salvage pathway (purine metabolism) in Tumebacillus flagellatus.
